Organism: Calamus simplicifolius
Source: MapMan bin assignment (PLAZA 5.0)

TATA-box-binding component (3):
CALSI_Maker00034681, CALSI_Maker00006014, CALSI_Maker00045050

Component TAF15 (1):
CALSI_Maker00020091

Component HAF/TAF1 (2):
CALSI_Maker00022181, CALSI_Maker00035855

Component TAF2 (1):
CALSI_Maker00004505

Component TAF4 (2):
CALSI_Maker00016314, CALSI_Maker00044850

Component TAF7 (1):
CALSI_Maker00008926

Component TAF8 (3):
CALSI_Maker00014522, CALSI_Maker00016570, CALSI_Maker00048910

Component TAF11 (1):
CALSI_Maker00027463

Component SPT3/TAF13 (6):
CALSI_Maker00008051, CALSI_Maker00032964, CALSI_Maker00032968, CALSI_Maker00037994, CALSI_Maker00048601, CALSI_Maker00048616

Component TAF14 (1):
CALSI_Maker00006257

MapMan bin: RNA biosynthesis > RNA polymerase II-dependent transcription > transcription co-activation > TFIId complex
Identifier: 15.3.4.2
Parent bin: RNA biosynthesis > RNA polymerase II-dependent transcription > transcription co-activation
Child terms with annotated genes: RNA biosynthesis > RNA polymerase II-dependent transcription > transcription co-activation > TFIId complex > TATA-box-binding component (3); RNA biosynthesis > RNA polymerase II-dependent transcription > transcription co-activation > TFIId complex > component TAF15 (1); RNA biosynthesis > RNA polymerase II-dependent transcription > transcription co-activation > TFIId complex > component HAF/TAF1 (2); RNA biosynthesis > RNA polymerase II-dependent transcription > transcription co-activation > TFIId complex > component TAF2 (1); RNA biosynthesis > RNA polymerase II-dependent transcription > transcription co-activation > TFIId complex > component TAF4 (2); RNA biosynthesis > RNA polymerase II-dependent transcription > transcription co-activation > TFIId complex > component TAF7 (1); RNA biosynthesis > RNA polymerase II-dependent transcription > transcription co-activation > TFIId complex > component TAF8 (3); RNA biosynthesis > RNA polymerase II-dependent transcription > transcription co-activation > TFIId complex > component TAF11 (1); RNA biosynthesis > RNA polymerase II-dependent transcription > transcription co-activation > TFIId complex > component SPT3/TAF13 (6); RNA biosynthesis > RNA polymerase II-dependent transcription > transcription co-activation > TFIId complex > component TAF14 (1)
